# Ether lipid metabolism - Carettochelys insculpta (pitted-shelled turtle)
KEGG pathway ciz00565
Organism: Carettochelys insculpta (pitted-shelled turtle) (Eukaryotes > Animals > Reptiles > Testudines)
Genes are placed on KEGG's reference pathway by orthology. The organism may not use every step.
Only part of this genome's gene assignments is listed here.
Class: Metabolism > Lipid metabolism

Sulfoglycolipids biosynthesis, ceramide/1-alkyl-2-acylglycerol => sulfatide/seminolipid (module M00067, complete in this genome)
Step 1: N-Acylsphingosine => Galactosylceramide. UDP-alpha-D-galactose + N-Acylsphingosine <=> UDP + Galactosylceramide (R01500, EC 2.4.1.47). Catalysed by ceramide galactosyltransferase: UGT8 (142012132), 142015722.
Step 2: Galactosylceramide => Sulfatide. 3'-Phosphoadenylyl sulfate + Galactosylceramide <=> Adenosine 3',5'-bisphosphate + Sulfatide (R04017, EC 2.8.2.11). Catalysed by galactosylceramide sulfotransferase: 142003426, GAL3ST1 (142022878).
Step 3: New starting compound: 1-Alkyl-2-acylglycerol => Galactosyl-1-alkyl-2-acylglycerol. 1-Alkyl-2-acylglycerol + UDP-alpha-D-galactose <=> Galactosyl-1-alkyl-2-acylglycerol + UDP (R10804, EC 2.4.1.47). Catalysed by ceramide galactosyltransferase: UGT8, 142015722.
Step 4: Galactosyl-1-alkyl-2-acylglycerol => Seminolipid. 3'-Phosphoadenylyl sulfate + Galactosyl-1-alkyl-2-acylglycerol <=> Adenosine 3',5'-bisphosphate + Seminolipid (R10805, EC 2.8.2.11). Catalysed by galactosylceramide sulfotransferase: 142003426, GAL3ST1.

Further reactions
* 1-(1-Alkenyl)-sn-glycero-3-phosphocholine => sn-Glycero-3-phosphocholine. 1-(1-Alkenyl)-sn-glycero-3-phosphocholine + H2O <=> Aldehyde + sn-Glycero-3-phosphocholine (R02745, EC 3.3.2.2). Catalysed by alkenylglycerophosphocholine hydrolase: TMEM86A (142014741).
* sn-Glycero-3-phosphoethanolamine => 1-(1-Alkenyl)-sn-glycero-3-phosphoethanolamine. 1-(1-Alkenyl)-sn-glycero-3-phosphoethanolamine + H2O <=> Aldehyde + sn-Glycero-3-phosphoethanolamine (R03415, EC 3.3.2.2). Catalysed by alkenylglycerophosphocholine hydrolase: TMEM86A.
* 1-(1-Alkenyl)-sn-glycero-3-phosphoethanolamine => O-1-Alk-1-enyl-2-acyl-sn-glycero-3-phosphoethanolamine. Acyl-CoA + 1-(1-Alkenyl)-sn-glycero-3-phosphoethanolamine <=> CoA + O-1-Alk-1-enyl-2-acyl-sn-glycero-3-phosphoethanolamine (R04413, EC 2.3.1.121). Catalysed by lysophospholipid acyltransferase: LPCAT4 (142004786).
* O-1-Alk-1-enyl-2-acyl-sn-glycero-3-phosphoethanolamine => 1-(1-Alkenyl)-sn-glycero-3-phosphoethanolamine. O-1-Alk-1-enyl-2-acyl-sn-glycero-3-phosphoethanolamine + H2O <=> 1-(1-Alkenyl)-sn-glycero-3-phosphoethanolamine + Carboxylate (R07379, EC 3.1.1.4). Catalysed by secretory phospholipase A2: 142007038, PLA2G12B (142015724), PLA2G10 (142021791), PLA2G1B (142022474), PLA2G3 (142022805), PROCA1 (142023300), 142025540, 142025541, 142025624, 142025625; phospholipase B1, membrane-associated: PLB1 (142010141); cytosolic phospholipase A2: 142004496, 142004510, 142004679, 142004765, 142014465, 142014690, 142015378, 142015379, 142015381, 142015382, 142015383, 142015384, PLA2G4A (142017721); calcium-independent phospholipase A2: PLA2G6 (142020745); HRAS-like suppressor 3: 142018760, 142019283, 142019351.
* 1-(1-Alkenyl)-sn-glycero-3-phosphoethanolamine => 1-(1-Alkenyl)-sn-glycerol. 1-(1-Alkenyl)-sn-glycero-3-phosphoethanolamine + H2O <=> 1-(1-Alkenyl)-sn-glycerol + Ethanolamine phosphate (R07380, EC 3.1.4.-). Catalysed by ectonucleotide pyrophosphatase/phosphodiesterase family member 6: ENPP6 (142012540).
* 1-(1-Alkenyl)-sn-glycero-3-phosphoethanolamine => 1-(1-Alkenyl)-sn-glycero-3-phosphate. 1-(1-Alkenyl)-sn-glycero-3-phosphoethanolamine + H2O <=> 1-(1-Alkenyl)-sn-glycero-3-phosphate + Ethanolamine (R07388, EC 3.1.4.39). Catalysed by ectonucleotide pyrophosphatase/phosphodiesterase family member 2: ENPP2 (142008446); lysophospholipase D: 142015224, GDPD1 (142023162).
* O-1-Alk-1-enyl-2-acyl-sn-glycero-3-phosphoethanolamine <=> 1-Alkenyl-2-acylglycerol. O-1-Alk-1-enyl-2-acyl-sn-glycero-3-phosphoethanolamine + CMP <=> 1-Alkenyl-2-acylglycerol + CDP-ethanolamine (R07384, EC 2.7.8.1). Catalysed by ethanolaminephosphotransferase: SELENOI (142011655); choline/ethanolamine phosphotransferase: CEPT1 (142002046).
* O-1-Alk-1-enyl-2-acyl-sn-glycero-3-phosphoethanolamine => 2-Acyl-1-(1-alkenyl)-sn-glycero-3-phosphate. O-1-Alk-1-enyl-2-acyl-sn-glycero-3-phosphoethanolamine + H2O <=> 2-Acyl-1-(1-alkenyl)-sn-glycero-3-phosphate + Ethanolamine (R07385, EC 3.1.4.4). Catalysed by phospholipase D1/2: PLD2 (142005666), PLD1 (142018151); phospholipase D3/4: PLD4 (142015262), 142019202, PLD3 (142024719).
* 1-Alkyl-2-acetyl-sn-glycerol => 2-Acetyl-1-alkyl-sn-glycero-3-phosphocholine. CDP-choline + 1-Alkyl-2-acetyl-sn-glycerol <=> CMP + 2-Acetyl-1-alkyl-sn-glycero-3-phosphocholine (R04321, EC 2.7.8.2). Catalysed by diacylglycerol cholinephosphotransferase: CHPT1 (142020018); choline/ethanolamine phosphotransferase: CEPT1.
* 2-Acetyl-1-alkyl-sn-glycero-3-phosphocholine => 1-Organyl-2-lyso-sn-glycero-3-phosphocholine. 2-Acetyl-1-alkyl-sn-glycero-3-phosphocholine + H2O <=> 1-Organyl-2-lyso-sn-glycero-3-phosphocholine + Acetate (R04452, EC 3.1.1.47). Catalysed by platelet-activating factor acetylhydrolase: PAFAH2 (142001203), PLA2G7 (142010608); platelet-activating factor acetylhydrolase IB subunit alpha: PAFAH1B1 (142023108); platelet-activating factor acetylhydrolase IB subunit beta/gamma: PAFAH1B2 (142001590).
* 1-Organyl-2-lyso-sn-glycero-3-phosphocholine => 2-Acetyl-1-alkyl-sn-glycero-3-phosphocholine. Acetyl-CoA + 1-Organyl-2-lyso-sn-glycero-3-phosphocholine <=> CoA + 2-Acetyl-1-alkyl-sn-glycero-3-phosphocholine (R03437, EC 2.3.1.67). Catalysed by lysophosphatidylcholine acyltransferase / lyso-PAF acetyltransferase: LPCAT1 (142009601), LPCAT2 (142020486); lysophospholipid acyltransferase: LPCAT4.
* 1-Organyl-2-lyso-sn-glycero-3-phosphocholine => 1-Radyl-2-acyl-sn-glycero-3-phosphocholine. Acyl-CoA + 1-Organyl-2-lyso-sn-glycero-3-phosphocholine <=> CoA + 1-Radyl-2-acyl-sn-glycero-3-phosphocholine (R03438, EC 2.3.1.23). Catalysed by lysophosphatidylcholine acyltransferase / lyso-PAF acetyltransferase: LPCAT1, LPCAT2.
* 1-Radyl-2-acyl-sn-glycero-3-phosphocholine => 1-Organyl-2-lyso-sn-glycero-3-phosphocholine. 1-Radyl-2-acyl-sn-glycero-3-phosphocholine + H2O <=> 1-Organyl-2-lyso-sn-glycero-3-phosphocholine + Carboxylate (R07387, EC 3.1.1.4). Catalysed by secretory phospholipase A2: 142007038, PLA2G12B, PLA2G10, PLA2G1B, PLA2G3, PROCA1, 142025540, 142025541, 142025624, 142025625; phospholipase B1, membrane-associated: PLB1; cytosolic phospholipase A2: 142004496, 142004510, 142004679, 142004765, 142014465, 142014690, 142015378, 142015379, 142015381, 142015382, 142015383, 142015384, PLA2G4A; calcium-independent phospholipase A2: PLA2G6; HRAS-like suppressor 3: 142018760, 142019283, 142019351.
* 2-Acyl-1-alkyl-sn-glycero-3-phosphate => 1-Alkyl-2-acylglycerol. 2-Acyl-1-alkyl-sn-glycero-3-phosphate + H2O <=> 1-Alkyl-2-acylglycerol + Orthophosphate (R04162, EC 3.1.3.4). Catalysed by phospholipid phosphatase: PLPP2 (142002285), PLPP1 (142013762), PLPP3 (142017461).
* 1-Alkyl-2-acylglycerol => 1-Alkyl-2-acylglycerophosphoethanolamine. CDP-ethanolamine + 1-Alkyl-2-acylglycerol <=> CMP + 1-Alkyl-2-acylglycerophosphoethanolamine (R06364, EC 2.7.8.1). Catalysed by ethanolaminephosphotransferase: SELENOI; choline/ethanolamine phosphotransferase: CEPT1.
* 1-Alkyl-2-acylglycerophosphoethanolamine => O-1-Alk-1-enyl-2-acyl-sn-glycero-3-phosphoethanolamine. 1-Alkyl-2-acylglycerophosphoethanolamine + 2 Ferrocytochrome b5 + Oxygen + 2 H+ <=> O-1-Alk-1-enyl-2-acyl-sn-glycero-3-phosphoethanolamine + 2 Ferricytochrome b5 + 2 H2O (R04571, EC 1.14.19.77). Catalysed by plasmanylethanolamine desaturase: 142020884, PEDS1 (142022135).
* 1-Alkyl-2-acylglycerol => 1-Radyl-2-acyl-sn-glycero-3-phosphocholine. 1-Alkyl-2-acylglycerol + CDP-choline <=> 1-Radyl-2-acyl-sn-glycero-3-phosphocholine + CMP (R07389, EC 2.7.8.2). Catalysed by diacylglycerol cholinephosphotransferase: CHPT1; choline/ethanolamine phosphotransferase: CEPT1.
* Acylglycerone phosphate => O-Alkylglycerone phosphate. Acylglycerone phosphate + Long-chain alcohol <=> O-Alkylglycerone phosphate + Long-chain acid anion (R04311, EC 2.5.1.26). Catalysed by alkyldihydroxyacetonephosphate synthase: AGPS (142016916).

Modules complete in this genome
* Sulfoglycolipids biosynthesis, ceramide/1-alkyl-2-acylglycerol => sulfatide/seminolipid (M00067)
